Lysine biosynthesis in Agarilytica rhodophyticola 017

Genome GCF_002157225.2 (Gammaproteobacteria); 12 of 12 orthologous groups present.

- MetL1, Aspartate kinase (COG0527; EC 2.7.2.4): BVC89_RS05385 (WP_086930202.1, 411 aa), BVC89_RS14990 (WP_086931970.1, 460 aa)
  L-aspartate + ATP = 4-phospho-L-aspartate + ADP
- Asd, Aspartate-semialdehyde dehydrogenase (COG0136; EC 1.2.1.11): BVC89_RS11335 (WP_086931292.1, 368 aa)
  L-aspartate 4-semialdehyde + phosphate + NADP(+) = 4-phospho-L-aspartate + NADPH + H(+)
- DapA, 4-hydroxy-tetrahydrodipicolinate synthase (COG0329; EC 4.3.3.7): BVC89_RS05810 (WP_086930278.1, 289 aa), BVC89_RS14275 (WP_086931836.1, 300 aa), BVC89_RS20635 (WP_086933010.1, 291 aa)
  L-aspartate 4-semialdehyde + pyruvate = (2S,4S)-4-hydroxy-2,3,4,5-tetrahydrodipicolinate + H2O + H(+)
- DapB, 4-hydroxy-tetrahydrodipicolinate reductase (COG0289; EC 1.17.1.8): BVC89_RS08535 (WP_086934556.1, 268 aa)
  (1) (S)-2,3,4,5-tetrahydrodipicolinate + NAD(+) + H2O = (2S,4S)-4-hydroxy-2,3,4,5-tetrahydrodipicolinate + NADH + H(+). (2) (S)-2,3,4,5-tetrahydrodipicolinate + NADP(+) + H2O = (2S,4S)-4-hydroxy-2,3,4,5-tetrahydrodipicolinate + NADPH + H(+)
- DapD, Tetrahydrodipicolinate N-succinyltransferase (COG2171; EC 2.3.1.117): BVC89_RS20500 (WP_086932987.1, 343 aa)
  (S)-2,3,4,5-tetrahydrodipicolinate + succinyl-CoA + H2O = (S)-2-succinylamino-6-oxoheptanedioate + CoA
- AbgB, N-acetyldiaminopimelate deacetylase (COG1473; EC 3.5.1.47): BVC89_RS14840 (WP_086931942.1, 438 aa), BVC89_RS16980 (WP_245929120.1, 385 aa), BVC89_RS21015 (WP_086933084.1, 486 aa)
  N-acetyl-(2S,6S)-2,6-diaminopimelate + H2O = (2S,6S)-2,6-diaminopimelate + acetate
- DapF, Diaminopimelate epimerase (COG0253; EC 5.1.1.7): BVC89_RS26575 (WP_086934113.1, 276 aa)
  (2S,6S)-2,6-diaminopimelate = meso-2,6-diaminopimelate
- LysA, Diaminopimelate decarboxylase (COG0019; EC 4.1.1.20): BVC89_RS20820 (WP_086933046.1, 390 aa), BVC89_RS26570 (WP_086934112.1, 417 aa)
  meso-2,6-diaminopimelate + H(+) = L-lysine + CO2
- ARO8, 2-aminoadipate aminotransferase (COG1167; EC 2.6.1.39): BVC89_RS03640 (WP_086929901.1, 425 aa), BVC89_RS05250 (WP_086930179.1, 483 aa), BVC89_RS05310 (WP_216825094.1, 492 aa), BVC89_RS05820 (WP_086930280.1, 487 aa)
  L-2-aminoadipate + 2-oxoglutarate = 2-oxoadipate + L-glutamate
- LysX, LysW-2-aminoadipate ligase (COG0189; EC 6.3.2.43): BVC89_RS00925 (WP_086929429.1, 344 aa), BVC89_RS01785 (WP_086934465.1, 315 aa), BVC89_RS23155 (WP_086933485.1, 314 aa), BVC89_RS26535 (WP_086934107.1, 323 aa)
  [amino-group carrier protein]-C-terminal-L-glutamate + L-2-aminoadipate + ATP = [amino-group carrier protein]-C-terminal-N-(1,4-dicarboxybutan-1-yl)-L-glutamine + ADP + phosphate + H(+)
- Lys2b, 2-aminoadipate reductase (COG3320; EC 1.2.1.31): BVC89_RS00785 (WP_086929402.1, 369 aa), BVC89_RS15020 (WP_086931976.1, 1173 aa)
  (1) (S)-2-amino-6-oxohexanoate + NADP(+) + H2O = L-2-aminoadipate + NADPH + 2 H(+). (2) (S)-2-amino-6-oxohexanoate + NAD(+) + H2O = L-2-aminoadipate + NADH + 2 H(+)
- Saccharopine reductase, EC 1.5.1.10 (COG1748): BVC89_RS20815 (WP_086933045.1, 403 aa), BVC89_RS23935 (WP_086933629.1, 362 aa)
